A KEGG organism pathway
Organism: Agrobacterium larrymoorei (Prokaryotes > Bacteria > Alphaproteobacteria > Agrobacterium)
Derived from the reference map by orthology, which does not show that the pathway is active here.

Reaction sequence 1 (genes listed for only part of it)
Step 1: Acetyl-CoA => Pyruvate. Reaction R01196 or R10866. No gene is listed for this step.
Step 2: Pyruvate => Phosphoenolpyruvate. ATP + Pyruvate + Orthophosphate <=> AMP + Phosphoenolpyruvate + Diphosphate (R00206, EC 2.7.9.1). Catalysed by pyruvate, orthophosphate dikinase: CFBP5473_11620.
Step 3: Phosphoenolpyruvate => Oxaloacetate. Reaction R00345. No gene is listed for this step.
  Alternative to steps 2-3: Pyruvate => Oxaloacetate. ATP + Pyruvate + HCO3- <=> ADP + Orthophosphate + Oxaloacetate (R00344, EC 6.4.1.1). Catalysed by pyruvate carboxylase: pyc (CFBP5473_01765).
Step 4: Oxaloacetate => (S)-Malate. (S)-Malate + NAD+ <=> Oxaloacetate + NADH + H+ (R00342, EC 1.1.1.37). Catalysed by malate dehydrogenase: mdh (CFBP5473_02210).
Step 5: (S)-Malate <=> Fumarate. (S)-Malate <=> Fumarate + H2O (R01082, EC 4.2.1.2). Catalysed by fumarate hydratase, class II: fumC (CFBP5473_07000).
Step 6: Fumarate <=> Succinate. Quinone + Succinate <=> Hydroquinone + Fumarate (R02164, EC 1.3.5.1). Catalysed by succinate dehydrogenase flavoprotein subunit: CFBP5473_02185; succinate dehydrogenase iron-sulfur subunit: CFBP5473_02195; succinate dehydrogenase cytochrome b subunit: sdhC (CFBP5473_02175); succinate dehydrogenase membrane anchor subunit: sdhD (CFBP5473_02180).
Step 7: Succinate => Succinyl-CoA. ATP + Succinate + CoA <=> ADP + Orthophosphate + Succinyl-CoA (R00405, EC 6.2.1.5). Catalysed by succinyl-CoA synthetase alpha subunit: sucD (CFBP5473_02220); succinyl-CoA synthetase beta subunit: sucC (CFBP5473_02215).
Step 8: Succinyl-CoA => 2-Oxoglutarate. Reaction R01197. No gene is listed for this step.
Step 9: 2-Oxoglutarate => Isocitrate. Isocitrate + NADP+ <=> 2-Oxoglutarate + CO2 + NADPH + H+ (R00267, EC 1.1.1.42). Catalysed by isocitrate dehydrogenase: CFBP5473_06650.
Step 10: Isocitrate => cis-Aconitate. Isocitrate <=> cis-Aconitate + H2O (R01900, EC 4.2.1.3). Catalysed by aconitate hydratase: acnA (CFBP5473_01970).
Step 11: cis-Aconitate => Citrate. Citrate <=> cis-Aconitate + H2O (R01325, EC 4.2.1.3). Catalysed by aconitate hydratase: acnA.
Step 12: Citrate => (3S)-Citryl-CoA. Reaction R01322. No gene is listed for this step.
Step 13: (3S)-Citryl-CoA => Oxaloacetate + Acetyl-CoA. Reaction R00354. No gene is listed for this step.

Further reactions
  Acetyl-CoA => Malonyl-CoA. ATP + Acetyl-CoA + HCO3- <=> ADP + Orthophosphate + Malonyl-CoA (R00742, EC 6.4.1.2). Catalysed by acetyl-CoA carboxylase, biotin carboxylase subunit: accC (CFBP5473_08915), CFBP5473_21650; acetyl-CoA carboxylase carboxyl transferase subunit alpha: CFBP5473_18205; acetyl-CoA carboxylase carboxyl transferase subunit beta: CFBP5473_01130; acetyl-CoA carboxylase biotin carboxyl carrier protein: CFBP5473_08910, CFBP5473_21645.
  (S)-Methylmalonyl-CoA => (R)-Methylmalonyl-CoA. (R)-Methylmalonyl-CoA <=> (S)-Methylmalonyl-CoA (R02765, EC 5.1.99.1). Catalysed by methylmalonyl-CoA/ethylmalonyl-CoA epimerase: mce (CFBP5473_09150).
  (R)-Methylmalonyl-CoA <=> Succinyl-CoA (R00833, EC 5.4.99.2). Catalysed by methylmalonyl-CoA mutase: scpA (CFBP5473_17890).
  3-Methylfumaryl-CoA => (3S)-Citramalyl-CoA. 3-Methylfumaryl-CoA + H2O <=> (3S)-Citramalyl-CoA (R09282, EC 4.2.1.153). Catalysed by 3-methylfumaryl-CoA hydratase: CFBP5473_24785.
  Acetoacetyl-CoA => Acetyl-CoA. 2 Acetyl-CoA <=> CoA + Acetoacetyl-CoA (R00238, EC 2.3.1.9). Catalysed by acetyl-CoA C-acetyltransferase: CFBP5473_01540, CFBP5473_13455, CFBP5473_19620.
  10-Formyltetrahydrofolate => 5,10-Methenyltetrahydrofolate. 5,10-Methenyltetrahydrofolate + H2O <=> 10-Formyltetrahydrofolate + H+ (R01655, EC 3.5.4.9). Catalysed by methylenetetrahydrofolate dehydrogenase (NADP+) / methenyltetrahydrofolate cyclohydrolase: folD (CFBP5473_12705).
  5,10-Methenyltetrahydrofolate => 5,10-Methylenetetrahydrofolate. 5,10-Methylenetetrahydrofolate + NADP+ <=> 5,10-Methenyltetrahydrofolate + NADPH (R01220, EC 1.5.1.5). Catalysed by methylenetetrahydrofolate dehydrogenase (NADP+) / methenyltetrahydrofolate cyclohydrolase: folD.
  5,10-Methylenetetrahydrofolate => 5-Methyltetrahydrofolate. 5-Methyltetrahydrofolate + NAD+ <=> 5,10-Methylenetetrahydrofolate + NADH + H+ (R07168, EC 1.5.1.54). Catalysed by methylenetetrahydrofolate reductase (NADH): metF (CFBP5473_05395), CFBP5473_16000.
  Acetate => Acetyl-CoA. ATP + Acetate + CoA <=> AMP + Diphosphate + Acetyl-CoA (R00235, EC 6.2.1.1). Catalysed by acetyl-CoA synthetase: acs (CFBP5473_01745).

This pathway is Carbon fixation pathways in prokaryotes - Agrobacterium larrymoorei.
KEGG pathway alf00720
Class: Metabolism > Energy metabolism

Carbon fixation is an important pathway for autotrophs living in various environments. Plants and cyanobacteria fix CO2 as organic compounds using solar energy mainly by the reductive pentose phosphate cycle (also called Calvin cycle, Calvin-Benson cycle, or Calvin-Benson-Bassham cycle). There are, at least, five additional carbon fixation pathways known to exist in autotrophic bacteria and archaea, which differ in reducing compounds, energy source, and oxygen sensitivity of enzymes. (i) The reductive citric acid cycle (Arnon-Buchanan cycle) is found in microaerophiles and anaerobes, such as green sulfur bacteria. In one complete turn of this cycle, four molecules of CO2 are fixed by the enzymes that are sensitive to oxygen, resulting in the production of one molecule of oxaloacetate, which is itself an intermediate of the cycle. (ii) The reductive acetyl-CoA pathway (Wood-Ljungdahl pathway) is found in strictly anaerobic bacteria and archaea (Proteobacteria, Planctomycetes, Spirochaetes, and Euryarchaeota), some of which are methane-forming. A bifunctional enzyme, carbon monoxide dehydrogenase/acetyl-CoA synthase, catalyzes the reactions from CO2 to CO and from CO2 to a methyl group, and then to generate acetyl-CoA. (iii) The 3-hydroxypropionate bicycle is found in some green non-sulphur bacteria of the family Chloroflexaceae. In one complete turn of this bicycle, three molecules of bicarbonate are converted into one molecule of pyruvate. In addition, this bicycle provides the secondary benefit of useful intermediates for biosynthesis: acetyl-CoA, glyoxylate, and succinyl-CoA. (iv) The hydroxypropionate-hydroxybutyrate cycle is found in aerobic Crenarchaeota, Acidianus, Metallosphaera, and Sulfolobales. Some of the intermediates and the carboxylation reactions are the same as in the 3-hydroxypropionate bicycle. One complete turn of this cycle generates two molecules of acetyl-CoA, one of which is reutilized in the the cycle and the other is removed for cell material biosynthesis. (v) The dicarboxylate-hydroxybutyrate cycle was named after its intermediates: succinate (a kind of dicarboxylate) and hydroxybutyrate. This cycle has been found only in Ignicoccus hospitals, a strictly anaerobic hyperthermophilic archaea. Recent genome study suggests that this cycle may exist in Desulfurococcales (to which Ignicoccus belongs) and Thermoproteales (a taxon close to the origin of archaea). The first half of the cycle, from acetyl-CoA to succinate-CoA, corresponds to the reductive citric acid cycle and the latter half of the cycle, from succinate-CoA to two molecules of acetyl-CoA, corresponds to the hydroxypropionate-hydroxybutyrate cycle.
